Lanosterol biosynthesis in Kwoniella heveanensis BCC8398

Class: Terpene metabolism. Proteins placed by automatic annotation (unreviewed entries).

Sub-pathway: lanosterol from farnesyl diphosphate
Step 1 of 3: squalene synthase (EC 2.5.1.21). Genes: I316_05528 (A0A1B9GPF5)
  2 (2E,6E)-farnesyl diphosphate + NADPH + H(+) = squalene + 2 diphosphate + NADP(+) [RHEA:32295]
  2 (2E,6E)-farnesyl diphosphate + NADH + H(+) = squalene + 2 diphosphate + NAD(+) [RHEA:32299]
Step 2 of 3: squalene monooxygenase (EC 1.14.14.17). Genes: I316_07048 (A0A1B9GJJ2)
  squalene + reduced [NADPH--hemoprotein reductase] + O2 = (S)-2,3-epoxysqualene + oxidized [NADPH--hemoprotein reductase] + H2O + H(+) [RHEA:25282]
